Organism: Erigeron canadensis
Source: MapMan bin assignment (PLAZA 5.0)

Genes assigned to this bin (3):
- ECA246G0634
- ECA233G3554
- ECA234G0780

MapMan bin: Cell cycle organisation > cytokinesis > preprophase microtubule organization > TON1-TRM-PP2A (TTP) preprophase band formation complex > scaffolding component PP2A-phosphatase
Identifier: 13.4.1.2.4
Parent bin: Cell cycle organisation > cytokinesis > preprophase microtubule organization > TON1-TRM-PP2A (TTP) preprophase band formation complex
